Psychrobacter_glaciei_A18_bc62_testmultiplegenomes (TheMEMOLab/SalmonMicrobialGenomeAtlas_SMGA): Exchange/demand reaction
Organism: Psychrobacter glaciei
83 reactions.
The model file names no subsystems; reactions are grouped by the subsystem or pathway that their identifiers have in BiGG, VMH, KEGG or MetaCyc, so a group may be only a fragment of its pathway.

1. DM_atp_c_
   ATP + H2O -> H+ + ADP + Phosphate  (cytosol)

Boundary reactions, extracellular space, both ways: 1,2-Diacyl-sn-glycerol (dioctadecanoyl, n-C18:0); Acetoacetate; Adenosylcobalamin; D-Alanine; L-Alanine; D-Alanyl-D-alanine; S-Adenosyl-L-methionine; L-Arginine; L-Asparagine; Arsenite; L-Aspartate; (R)-3-Hydroxybutanoate; Biotin; Butyrate (n-C4:0); Calcium; Cob(I)alamin; Cob II alamin C62H88CoN13O14P; Cadmium; Cys Gly; Choline; Chloride; CO2; Co2+; L-Carnitine; Copper; L-Cysteine; Iron (Fe3+); Folate; D-Glucose; L-Glutamine; L-Glutamate; Glycine; Glycine betaine; glycys; H+; Hydrogen; H2O; Mercury charged 2; L-Histidine; L-Isoleucine; Potassium; L-Leucine; L-Lysine; Methanol; D-Methionine; L-Methionine; L-methionine-R-sulfoxide; L-Methionine Sulfoxide; Magnesium; Manganese; Sodium; Nicotinate; Ammonium; Nickel; NMN; O2; Ornithine; Pb; L-Phenylalanine; Protoheme; Phosphate; pnto_R; Diphosphate; L-Proline; Putrescine; Pyridoxal; Riboflavin; L-Serine; Sulfate; Spermidine; Thiamin; L-Threonine; Thymine; L-Tryptophan; Thiosulfate; Tetradecanoate (n-C14:0); L-Tyrosine; Uracil; Urea; L-Valine; Zinc.

Boundary reactions, cytosol, both ways: Biomass: total.